Myo-inositol degradation into D-glucuronate in Stomoxys calcitrans

Class: Polyol metabolism. Proteins placed by automatic annotation (unreviewed entries).

Sub-pathway: D-glucuronate from myo-inositol
Step 1 of 1: inositol oxygenase (EC 1.13.99.1). Genes: 106084216 (A0A1I8P389)
  myo-inositol + O2 = D-glucuronate + H2O + H(+) [RHEA:23696]
